Gut microbiome atlas model msp_1039: Starch and sucrose metabolism
Organism: unclassified Ruminococcaceae (metagenomic species pangenome msp_1039)
19 reactions.
The model file names no subsystems; reactions are grouped by the subsystem or pathway that their identifiers have in BiGG, VMH, KEGG or MetaCyc, so a group may be only a fragment of its pathway.

1. beta-D-Glucoside glucohydrolase (rxn00020), EC 3.2.1.21
   H2O + CELB → 2 beta-D-Glucose  (cytosol)

2. 1,4-beta-D-Glucan glucohydrolase (rxn00222), EC 3.2.1.74, 3.2.1.21
   H2O + CELB → 2 D-Glucose  (cytosol)

3. Amylomaltase (maltotriose) (rxn08126), EC 2.4.1.25
   Maltose + Amylotriose ⇌ D-Glucose + Maltotetraose  (cytosol)

4. Amylomaltase (maltotetraose) (rxn08127), EC 2.4.1.25
   Maltose + Maltotetraose ⇌ D-Glucose + Maltopentaose  (cytosol)

5. Amylomaltase (maltopentaose) (rxn08128), EC 2.4.1.25
   Maltose + Maltopentaose ⇌ D-Glucose + Maltohexaose  (cytosol)

6. Sucrose:orthophosphate alpha-D-glucosyltransferase (rxn00577), EC 2.4.1.7
   Phosphate + H+ + Sucrose ⇌ D-Fructose + Glucose-1-phosphate  (cytosol)

7. ATP:alpha-D-glucose-1-phosphate adenyltransferase (rxn00695), EC 2.7.7.27
   ATP + Glucose-1-phosphate ⇌ PPi + ADPglucose  (cytosol)

8. 1,4-alpha-D-Glucan:orthophosphate alpha-D-glucosyltransferase (rxn06096), EC 2.4.1.1
   Phosphate + H+ + Starch ⇌ Glucose-1-phosphate + Amylose  (cytosol)

9. UDP-D-glucuronate carboxy-lyase (rxn01007), EC 4.1.1.35
   H+ + UDPglucuronate ⇌ CO2 + UDP-xylose  (cytosol)

10. Protein-N(pai)-phosphohistidine:sugar N(pai)-phosphotransferase (rxn05899), EC 2.7.1.69
   H+ + Sucrose + Protein N-pros-phosphohistidine → 6-Phosphosucrose + Protein histidine  (cytosol)

11. Sucrose 6-phosphate fructohydrolase (rxn02760), EC 3.2.1.26
   H2O + 6-Phosphosucrose → D-glucose-6-phosphate + D-Fructose  (cytosol)

12. Dextrin 6-alpha-D-glucanohydrolase (rxn06094), EC 3.2.1.33
   H2O + Starch → D-Glucose + Amylose  (cytosol)

13. Cyclomaltodextrin dextrin-hydrolase (decyclizing) (rxn06316), EC 3.2.1.54
   H2O + Cyclomaltodextrin → Maltodextrin  (cytosol)

14. D-Glucoside glucohydrolase (rxn06403), EC 3.2.1.21
   H2O + D-Glucoside → D-Glucose + ROH  (cytosol)

15. rxn11965, EC 2.7.1.69
   H+ + TRHL + Protein N-pros-phosphohistidine → Trehalose 6-phosphate + Protein histidine  (cytosol)

16. alpha,alpha-Trehalose-6-phosphate phosphoglucohydrolase (rxn00606), EC 3.2.1.122, 3.2.1.93
   H2O + Trehalose 6-phosphate → D-Glucose + D-glucose-6-phosphate  (cytosol)

17. 1,4-alpha-D-Glucan maltohydrolase (rxn06097), EC 3.2.1.2
   Starch → 4 D-Glucose + Maltose  (cytosol)

18. alpha-D-Glucoside glucohydrolase (rxn00022), EC 3.2.1.20
   H2O + Maltose → 2 D-Glucose  (cytosol)

19. Protein-N(pai)-phosphohistidine:sugar N(pai)-phosphotransferase (rxn06592), EC 2.7.1.69
   H+ + Maltose + Protein N-pros-phosphohistidine → maltose-6-phosphate + Protein histidine  (cytosol)